Clusters of the STRING functional association network
Organism: Dinothrombium tinctorium
Each line gives the genes, then the name.

B4U79_01051 (Phosphatidylinositol 4,5-bisphosphate 3-kinase catalytic subunit); B4U79_05043 (annotation not available); B4U79_01193 (Phosphatidylinositol 4,5-bisphosphate 3-kinase catalytic subunit); B4U79_06155 (Phosphatidylinositol 3-kinase regulatory subunit alpha-like protein); B4U79_03364 (Insulin receptor substrate 2-B-like protein); B4U79_13922 (Insulin receptor-like protein) -> Erythropoietin activates Phosphoinositide-3-kinase (PI3K), and Insulin receptor substrate binding
B4U79_05890 (Ras-related protein Rab-1A-like protein); B4U79_13059 (DUF4208 domain-containing protein); B4U79_10739 (Chromatin accessibility complex protein 1-like protein); B4U79_03728 (DNA polymerase epsilon subunit 3-like protein); B4U79_06938 (Ras-related protein Rab-1A-like protein); B4U79_15589 (annotation not available); B4U79_09646 (Helicase ATP-binding domain-containing protein); B4U79_06277 (E3 ubiquitin-protein ligase SHPRH-like isoform X5); B4U79_12715 (Bromodomain adjacent to zinc finger domain protein 2B-like isoform X13); B4U79_08324 (DNA repair and recombination protein RAD54-like protein); B4U79_01837 (Bromodomain adjacent to zinc finger domain protein 1A-like protein) -> CHRAC, and DNA-binding domain superfamily
B4U79_13059 (DUF4208 domain-containing protein); B4U79_10739 (Chromatin accessibility complex protein 1-like protein); B4U79_03728 (DNA polymerase epsilon subunit 3-like protein); B4U79_15589 (annotation not available); B4U79_12715 (Bromodomain adjacent to zinc finger domain protein 2B-like isoform X13); B4U79_01837 (Bromodomain adjacent to zinc finger domain protein 1A-like protein) -> CHRAC, and WHIM2 domain
B4U79_06073 (Uncharacterized protein); B4U79_01328 (SET domain-containing protein); B4U79_16202 (MYND-type domain-containing protein); B4U79_18744 (Lysine-specific demethylase 7B-like protein); B4U79_03130 (Histones H3 and H4-like protein); B4U79_03299 (Histone domain-containing protein); B4U79_18965 (Histone-lysine N-methyltransferase SMYD3-like protein); B4U79_05086 (N-lysine methyltransferase SETD8-like protein); B4U79_02218 (Protein dpy-30-like protein); B4U79_15348 (Histone-lysine N-methyltransferase MLL3-like protein); B4U79_03614 (Metal-response element-binding transcription factor 2-like protein); B4U79_00310 (Chromobox protein-like protein); B4U79_00100 (Amino_oxidase domain-containing protein); B4U79_16798 (Nuclear receptor-like protein); B4U79_11053 (Histone H2B); B4U79_18844 (Uncharacterized protein); B4U79_06450 (Histone H2A); B4U79_12873 (WD repeat-containing protein 5-like protein); B4U79_13668 (Histone 3-like protein); B4U79_01318 (Core histone H2A/H2B/H3/H4-like protein); B4U79_06759 (Enhancer of zeste protein-like protein); B4U79_06316 (Set1/Ash2 histone methyltransferase complex subunit ASH2-like protein); B4U79_09382 (Histone-lysine N-methyltransferase EHMT2-like protein); B4U79_13302 (Histone-lysine N-methyltransferase SETMAR-like protein); B4U79_07235 (Zinc finger protein aebp2-like protein); B4U79_07442 (Histone H3); B4U79_04285 (Polycomb protein suz12-B-like protein); B4U79_12494 (Retinoblastoma-binding protein 5-like protein); B4U79_11138 (Histone H4); B4U79_02297 (Zinc finger protein aebp2-like protein); B4U79_14601 (Histone-lysine N-methyltransferase Suv4-20-like protein); B4U79_07250 (PHD finger and CXXC domain-containing protein-like protein); B4U79_00869 (Histone-lysine N-methyltransferase: setb1-like protein); B4U79_12043 (Histone-lysine N-methyltransferase SETMAR-like protein); B4U79_07866 (Histone H3.3-like protein); B4U79_11587 (Histone H3.3-like protein); B4U79_09346 (WD_REPEATS_REGION domain-containing protein); B4U79_13766 (Uncharacterized protein); B4U79_09406 (Histone-lysine N-methyltransferase SUV39H1-like isoform X1); B4U79_14116 (Calmodulin-lysine N-methyltransferase-like protein); B4U79_01857 (Histone H3); B4U79_01114 (Mucin-17-like protein); B4U79_05494 (DnaJ protein 1-like protein); B4U79_03801 (Histone-lysine N-methyltransferase, H3 lysine-79 specific); B4U79_17685 (Uncharacterized protein); B4U79_04590 (Histone H2A); B4U79_01817 (Histone H3.3C-like protein); B4U79_10693 (Histone-lysine N-methyltransferase NSD2-like isoform X2); B4U79_13252 (Histone H3-like protein); B4U79_12721 (CXXC-type domain-containing protein); B4U79_18966 (Histone-lysine N-methyltransferase SMYD3-like protein); B4U79_08599 (Histone-lysine N-methyltransferase, H3 lysine-79 specific); B4U79_11684 (Chromobox-like protein 5); B4U79_12280 (Uncharacterized protein); B4U79_01933 (Polycomb protein EED-like protein); B4U79_06415 (Histone-lysine N-methyltransferase ASH1L-like isoform X3); B4U79_01485 (Histone-lysine N-methyltransferase SETD1-like protein) -> Mixed, incl. Histone-lysine N-methyltransferase activity, and Nucleosome
B4U79_06073 (Uncharacterized protein); B4U79_01328 (SET domain-containing protein); B4U79_16202 (MYND-type domain-containing protein); B4U79_03130 (Histones H3 and H4-like protein); B4U79_18965 (Histone-lysine N-methyltransferase SMYD3-like protein); B4U79_05086 (N-lysine methyltransferase SETD8-like protein); B4U79_02218 (Protein dpy-30-like protein); B4U79_15348 (Histone-lysine N-methyltransferase MLL3-like protein); B4U79_03614 (Metal-response element-binding transcription factor 2-like protein); B4U79_16798 (Nuclear receptor-like protein); B4U79_11053 (Histone H2B); B4U79_18844 (Uncharacterized protein); B4U79_06450 (Histone H2A); B4U79_12873 (WD repeat-containing protein 5-like protein); B4U79_01318 (Core histone H2A/H2B/H3/H4-like protein); B4U79_06759 (Enhancer of zeste protein-like protein); B4U79_06316 (Set1/Ash2 histone methyltransferase complex subunit ASH2-like protein); B4U79_09382 (Histone-lysine N-methyltransferase EHMT2-like protein); B4U79_07235 (Zinc finger protein aebp2-like protein); B4U79_07442 (Histone H3); B4U79_04285 (Polycomb protein suz12-B-like protein); B4U79_12494 (Retinoblastoma-binding protein 5-like protein); B4U79_11138 (Histone H4); B4U79_02297 (Zinc finger protein aebp2-like protein); B4U79_14601 (Histone-lysine N-methyltransferase Suv4-20-like protein); B4U79_07250 (PHD finger and CXXC domain-containing protein-like protein); B4U79_00869 (Histone-lysine N-methyltransferase: setb1-like protein); B4U79_11587 (Histone H3.3-like protein); B4U79_09346 (WD_REPEATS_REGION domain-containing protein); B4U79_13766 (Uncharacterized protein); B4U79_09406 (Histone-lysine N-methyltransferase SUV39H1-like isoform X1); B4U79_14116 (Calmodulin-lysine N-methyltransferase-like protein); B4U79_01857 (Histone H3); B4U79_01114 (Mucin-17-like protein); B4U79_05494 (DnaJ protein 1-like protein); B4U79_03801 (Histone-lysine N-methyltransferase, H3 lysine-79 specific); B4U79_17685 (Uncharacterized protein); B4U79_04590 (Histone H2A); B4U79_01817 (Histone H3.3C-like protein); B4U79_10693 (Histone-lysine N-methyltransferase NSD2-like isoform X2); B4U79_13252 (Histone H3-like protein); B4U79_12721 (CXXC-type domain-containing protein); B4U79_18966 (Histone-lysine N-methyltransferase SMYD3-like protein); B4U79_08599 (Histone-lysine N-methyltransferase, H3 lysine-79 specific); B4U79_12280 (Uncharacterized protein); B4U79_01933 (Polycomb protein EED-like protein); B4U79_06415 (Histone-lysine N-methyltransferase ASH1L-like isoform X3); B4U79_01485 (Histone-lysine N-methyltransferase SETD1-like protein) -> Histone-lysine N-methyltransferase activity, and Nucleosome
B4U79_06073 (Uncharacterized protein); B4U79_01328 (SET domain-containing protein); B4U79_16202 (MYND-type domain-containing protein); B4U79_03130 (Histones H3 and H4-like protein); B4U79_18965 (Histone-lysine N-methyltransferase SMYD3-like protein); B4U79_05086 (N-lysine methyltransferase SETD8-like protein); B4U79_02218 (Protein dpy-30-like protein); B4U79_15348 (Histone-lysine N-methyltransferase MLL3-like protein); B4U79_16798 (Nuclear receptor-like protein); B4U79_11053 (Histone H2B); B4U79_06450 (Histone H2A); B4U79_12873 (WD repeat-containing protein 5-like protein); B4U79_01318 (Core histone H2A/H2B/H3/H4-like protein); B4U79_06316 (Set1/Ash2 histone methyltransferase complex subunit ASH2-like protein); B4U79_09382 (Histone-lysine N-methyltransferase EHMT2-like protein); B4U79_07442 (Histone H3); B4U79_12494 (Retinoblastoma-binding protein 5-like protein); B4U79_11138 (Histone H4); B4U79_14601 (Histone-lysine N-methyltransferase Suv4-20-like protein); B4U79_07250 (PHD finger and CXXC domain-containing protein-like protein); B4U79_00869 (Histone-lysine N-methyltransferase: setb1-like protein); B4U79_11587 (Histone H3.3-like protein); B4U79_09346 (WD_REPEATS_REGION domain-containing protein); B4U79_13766 (Uncharacterized protein); B4U79_09406 (Histone-lysine N-methyltransferase SUV39H1-like isoform X1); B4U79_14116 (Calmodulin-lysine N-methyltransferase-like protein); B4U79_01857 (Histone H3); B4U79_01114 (Mucin-17-like protein); B4U79_05494 (DnaJ protein 1-like protein); B4U79_03801 (Histone-lysine N-methyltransferase, H3 lysine-79 specific); B4U79_17685 (Uncharacterized protein); B4U79_04590 (Histone H2A); B4U79_01817 (Histone H3.3C-like protein); B4U79_10693 (Histone-lysine N-methyltransferase NSD2-like isoform X2); B4U79_12721 (CXXC-type domain-containing protein); B4U79_18966 (Histone-lysine N-methyltransferase SMYD3-like protein); B4U79_08599 (Histone-lysine N-methyltransferase, H3 lysine-79 specific); B4U79_12280 (Uncharacterized protein); B4U79_06415 (Histone-lysine N-methyltransferase ASH1L-like isoform X3); B4U79_01485 (Histone-lysine N-methyltransferase SETD1-like protein) -> Histone-lysine N-methyltransferase activity, and Nucleosome
B4U79_06073 (Uncharacterized protein); B4U79_03130 (Histones H3 and H4-like protein); B4U79_02218 (Protein dpy-30-like protein); B4U79_15348 (Histone-lysine N-methyltransferase MLL3-like protein); B4U79_16798 (Nuclear receptor-like protein); B4U79_11053 (Histone H2B); B4U79_06450 (Histone H2A); B4U79_12873 (WD repeat-containing protein 5-like protein); B4U79_01318 (Core histone H2A/H2B/H3/H4-like protein); B4U79_06316 (Set1/Ash2 histone methyltransferase complex subunit ASH2-like protein); B4U79_07442 (Histone H3); B4U79_12494 (Retinoblastoma-binding protein 5-like protein); B4U79_11138 (Histone H4); B4U79_07250 (PHD finger and CXXC domain-containing protein-like protein); B4U79_11587 (Histone H3.3-like protein); B4U79_09346 (WD_REPEATS_REGION domain-containing protein); B4U79_13766 (Uncharacterized protein); B4U79_01857 (Histone H3); B4U79_01114 (Mucin-17-like protein); B4U79_05494 (DnaJ protein 1-like protein); B4U79_17685 (Uncharacterized protein); B4U79_04590 (Histone H2A); B4U79_01817 (Histone H3.3C-like protein); B4U79_12721 (CXXC-type domain-containing protein); B4U79_01485 (Histone-lysine N-methyltransferase SETD1-like protein) -> Nucleosome, and Histone H3-K4 methylation
B4U79_03130 (Histones H3 and H4-like protein); B4U79_02218 (Protein dpy-30-like protein); B4U79_15348 (Histone-lysine N-methyltransferase MLL3-like protein); B4U79_16798 (Nuclear receptor-like protein); B4U79_11053 (Histone H2B); B4U79_06450 (Histone H2A); B4U79_12873 (WD repeat-containing protein 5-like protein); B4U79_01318 (Core histone H2A/H2B/H3/H4-like protein); B4U79_06316 (Set1/Ash2 histone methyltransferase complex subunit ASH2-like protein); B4U79_07442 (Histone H3); B4U79_12494 (Retinoblastoma-binding protein 5-like protein); B4U79_11138 (Histone H4); B4U79_07250 (PHD finger and CXXC domain-containing protein-like protein); B4U79_09346 (WD_REPEATS_REGION domain-containing protein); B4U79_01857 (Histone H3); B4U79_05494 (DnaJ protein 1-like protein); B4U79_17685 (Uncharacterized protein); B4U79_04590 (Histone H2A); B4U79_12721 (CXXC-type domain-containing protein); B4U79_01485 (Histone-lysine N-methyltransferase SETD1-like protein) -> Histone H3-K4 methylation, and Nucleosome core
B4U79_02218 (Protein dpy-30-like protein); B4U79_15348 (Histone-lysine N-methyltransferase MLL3-like protein); B4U79_11053 (Histone H2B); B4U79_06450 (Histone H2A); B4U79_12873 (WD repeat-containing protein 5-like protein); B4U79_06316 (Set1/Ash2 histone methyltransferase complex subunit ASH2-like protein); B4U79_07442 (Histone H3); B4U79_12494 (Retinoblastoma-binding protein 5-like protein); B4U79_11138 (Histone H4); B4U79_07250 (PHD finger and CXXC domain-containing protein-like protein); B4U79_09346 (WD_REPEATS_REGION domain-containing protein); B4U79_17685 (Uncharacterized protein); B4U79_04590 (Histone H2A); B4U79_12721 (CXXC-type domain-containing protein); B4U79_01485 (Histone-lysine N-methyltransferase SETD1-like protein) -> Set1C/COMPASS complex, and Nucleosome core
B4U79_02218 (Protein dpy-30-like protein); B4U79_06316 (Set1/Ash2 histone methyltransferase complex subunit ASH2-like protein); B4U79_12494 (Retinoblastoma-binding protein 5-like protein); B4U79_07250 (PHD finger and CXXC domain-containing protein-like protein); B4U79_01485 (Histone-lysine N-methyltransferase SETD1-like protein) -> Set1C/COMPASS complex
B4U79_11053 (Histone H2B); B4U79_06450 (Histone H2A); B4U79_11138 (Histone H4); B4U79_17685 (Uncharacterized protein); B4U79_04590 (Histone H2A) -> Nucleosome core
B4U79_05086 (N-lysine methyltransferase SETD8-like protein); B4U79_09382 (Histone-lysine N-methyltransferase EHMT2-like protein); B4U79_00869 (Histone-lysine N-methyltransferase: setb1-like protein); B4U79_09406 (Histone-lysine N-methyltransferase SUV39H1-like isoform X1); B4U79_14116 (Calmodulin-lysine N-methyltransferase-like protein); B4U79_03801 (Histone-lysine N-methyltransferase, H3 lysine-79 specific); B4U79_10693 (Histone-lysine N-methyltransferase NSD2-like isoform X2); B4U79_18966 (Histone-lysine N-methyltransferase SMYD3-like protein); B4U79_08599 (Histone-lysine N-methyltransferase, H3 lysine-79 specific); B4U79_12280 (Uncharacterized protein); B4U79_06415 (Histone-lysine N-methyltransferase ASH1L-like isoform X3) -> Histone-lysine N-methyltransferase activity
B4U79_05086 (N-lysine methyltransferase SETD8-like protein); B4U79_09382 (Histone-lysine N-methyltransferase EHMT2-like protein); B4U79_00869 (Histone-lysine N-methyltransferase: setb1-like protein); B4U79_09406 (Histone-lysine N-methyltransferase SUV39H1-like isoform X1); B4U79_14116 (Calmodulin-lysine N-methyltransferase-like protein); B4U79_03801 (Histone-lysine N-methyltransferase, H3 lysine-79 specific) -> Pre-SET domain, and Histone H3-K79 methylation
B4U79_03614 (Metal-response element-binding transcription factor 2-like protein); B4U79_06759 (Enhancer of zeste protein-like protein); B4U79_04285 (Polycomb protein suz12-B-like protein); B4U79_02297 (Zinc finger protein aebp2-like protein); B4U79_01933 (Polycomb protein EED-like protein) -> ESC/E(Z) complex, and Epigenetic regulation of gene expression
B4U79_18744 (Lysine-specific demethylase 7B-like protein); B4U79_03299 (Histone domain-containing protein); B4U79_00310 (Chromobox protein-like protein); B4U79_00100 (Amino_oxidase domain-containing protein); B4U79_13668 (Histone 3-like protein); B4U79_07866 (Histone H3.3-like protein) -> Histone H3, and Monoamine oxidase activity
B4U79_17558 (ChSh domain-containing protein); B4U79_03790 (Protein max-like isoform X1); B4U79_12752 (BHLH domain-containing protein); B4U79_13419 (T-box domain containing protein-like protein); B4U79_13702 (Helix-loop-helix domain containing protein 2-like protein) -> Mixed, incl. Transcription factor, T-box, conserved site, and MLL1 complex
B4U79_07960 (Mitogen-activated protein kinase 14B-like protein); B4U79_01156 (Mitogen-activated protein kinase kinase kinase 7-like protein); B4U79_07371 (Dual specificity protein phosphatase 10-like isoform X2); B4U79_01535 (WD repeat-containing protein 46-like protein); B4U79_03844 (Myocyte-specific enhancer factor 2-like protein); B4U79_15257 (Dual specificity protein phosphatase 8-like protein); B4U79_07679 (Dual specificity protein phosphatase 10-like isoform X2); B4U79_03089 (Extracellular signal-regulated kinase 1/2-like protein); B4U79_09573 (Mitogen-activated protein kinase); B4U79_00954 (Mitogen-activated protein kinase); B4U79_02190 (Dual specificity mitogen-activated protein kinase kinase 6-like protei); B4U79_08294 (Transcription factor kayak: isoforms D/sro-like protein); B4U79_12849 (Cyclic AMP-dependent transcription factor ATF-2-like isoform X2); B4U79_07959 (Mitogen-activated protein kinase); B4U79_13305 (MAP kinase-activated protein kinase-like protein); B4U79_12355 (Early growth response 1-like protein); B4U79_08452 (Protein fosB-like protein); B4U79_07390 (C-Jun NH2-terminal kinase-like protein) -> Activation of the AP-1 family of transcription factors, and Protein tyrosine/threonine phosphatase activity
B4U79_01140 (Bromodomain-containing protein 3-like protein); B4U79_02004 (Bromodomain-containing protein 3-like isoform X3); B4U79_08253 (Bromodomain-containing protein 2-like protein); B4U79_11941 (Bifunctional arginine demethylase and lysyl-hydroxylase JMJD6-A-like p); B4U79_01141 (Bromodomain-containing protein 3-like isoform X2) -> NET domain, and P-TEFb complex binding
B4U79_01156 (Mitogen-activated protein kinase kinase kinase 7-like protein); B4U79_01535 (WD repeat-containing protein 46-like protein); B4U79_03089 (Extracellular signal-regulated kinase 1/2-like protein); B4U79_09573 (Mitogen-activated protein kinase); B4U79_00954 (Mitogen-activated protein kinase); B4U79_02190 (Dual specificity mitogen-activated protein kinase kinase 6-like protei); B4U79_08294 (Transcription factor kayak: isoforms D/sro-like protein); B4U79_12849 (Cyclic AMP-dependent transcription factor ATF-2-like isoform X2); B4U79_07959 (Mitogen-activated protein kinase); B4U79_13305 (MAP kinase-activated protein kinase-like protein); B4U79_12355 (Early growth response 1-like protein); B4U79_08452 (Protein fosB-like protein); B4U79_07390 (C-Jun NH2-terminal kinase-like protein) -> Activation of the AP-1 family of transcription factors, and Activated TAK1 mediates p38 MAPK activation
B4U79_18730 (Chitin-binding type-2 domain-containing protein); B4U79_11728 (Med26 domain containing protein-like protein); B4U79_01793 (FACT complex subunit spt16-like protein); B4U79_12219 (Regulation of nuclear pre-mRNA domain-containing protein 2-like protei); B4U79_07730 (FACT complex subunit SSRP1); B4U79_01821 (DNA excision repair protein ERCC-6-like protein); B4U79_18278 (S1 rna-binding domain-containing protein 1-like protein); B4U79_02150 (Transcription elongation factor SPT5-like protein); B4U79_05344 (RNA polymerase II-associated factor 1-like isoform 1); B4U79_07178 (Histone H2B); B4U79_02200 (Putative RNA polymerase II subunit B1 CTD phosphatase RPAP2-like prote); B4U79_16591 (DNA-directed RNA polymerase subunit B); B4U79_05237 (DNA-directed RNA polymerase II subunit RPB7-like protein); B4U79_06279 (DUF2236 domain-containing protein); B4U79_05345 (Transcription elongation factor S-II-like protein); B4U79_07726 (DNA-directed RNA polymerase II subunit RPB4-like protein); B4U79_05470 (Uncharacterized protein); B4U79_07669 (RNA polymerase-associated protein LEO1-like protein); B4U79_01035 (S1 RNA-binding domain-containing protein 1-like protein); B4U79_13394 (Transcription elongation factor SPT5-like protein); B4U79_07627 (DNA-directed RNA polymerase subunit); B4U79_02246 (Histone H3.3-like protein); B4U79_15610 (Transcription elongation factor SPT4); B4U79_01595 (Parafibromin-like protein); B4U79_02240 (S1 RNA-binding domain-containing protein 1-like protein); B4U79_11054 (Histone H3c-like protein); B4U79_13312 (RNA polymerases I: II and III shared polypeptide-like protein); B4U79_06414 (Histone H4); B4U79_13066 (Transcription elongation factor 1 homolog); B4U79_03161 (Med26 domain containing protein-like protein); B4U79_08976 (DNA-directed RNA polymerase II subunit RPB3-like protein); B4U79_03882 (RNA polymerase-associated protein RTF1-like protein); B4U79_00614 (DNA-directed RNA polymerase subunit); B4U79_04237 (DNA-directed RNA polymerase II subunit RPB11-like protein); B4U79_00762 (DNA-directed RNA polymerase subunit beta); B4U79_12852 (DNA excision repair protein ERCC-8-like protein); B4U79_09720 (Histone H2A); B4U79_14371 (RNA polymerase-associated protein CTR9-like protein); B4U79_01147 (DUF2236 domain-containing protein); B4U79_06408 (Histone H1-like protein) -> RNA Polymerase II Transcription Elongation, and Nucleosome
B4U79_18730 (Chitin-binding type-2 domain-containing protein); B4U79_11728 (Med26 domain containing protein-like protein); B4U79_01793 (FACT complex subunit spt16-like protein); B4U79_12219 (Regulation of nuclear pre-mRNA domain-containing protein 2-like protei); B4U79_07730 (FACT complex subunit SSRP1); B4U79_18278 (S1 rna-binding domain-containing protein 1-like protein); B4U79_02150 (Transcription elongation factor SPT5-like protein); B4U79_05344 (RNA polymerase II-associated factor 1-like isoform 1); B4U79_07178 (Histone H2B); B4U79_02200 (Putative RNA polymerase II subunit B1 CTD phosphatase RPAP2-like prote); B4U79_16591 (DNA-directed RNA polymerase subunit B); B4U79_05237 (DNA-directed RNA polymerase II subunit RPB7-like protein); B4U79_05345 (Transcription elongation factor S-II-like protein); B4U79_07726 (DNA-directed RNA polymerase II subunit RPB4-like protein); B4U79_07669 (RNA polymerase-associated protein LEO1-like protein); B4U79_01035 (S1 RNA-binding domain-containing protein 1-like protein); B4U79_13394 (Transcription elongation factor SPT5-like protein); B4U79_07627 (DNA-directed RNA polymerase subunit); B4U79_02246 (Histone H3.3-like protein); B4U79_15610 (Transcription elongation factor SPT4); B4U79_01595 (Parafibromin-like protein); B4U79_02240 (S1 RNA-binding domain-containing protein 1-like protein); B4U79_13312 (RNA polymerases I: II and III shared polypeptide-like protein); B4U79_06414 (Histone H4); B4U79_13066 (Transcription elongation factor 1 homolog); B4U79_03161 (Med26 domain containing protein-like protein); B4U79_08976 (DNA-directed RNA polymerase II subunit RPB3-like protein); B4U79_03882 (RNA polymerase-associated protein RTF1-like protein); B4U79_00614 (DNA-directed RNA polymerase subunit); B4U79_04237 (DNA-directed RNA polymerase II subunit RPB11-like protein); B4U79_00762 (DNA-directed RNA polymerase subunit beta); B4U79_09720 (Histone H2A); B4U79_14371 (RNA polymerase-associated protein CTR9-like protein); B4U79_01147 (DUF2236 domain-containing protein); B4U79_06408 (Histone H1-like protein) -> RNA Polymerase II Transcription Elongation, and HHH domain 9
B4U79_11728 (Med26 domain containing protein-like protein); B4U79_01793 (FACT complex subunit spt16-like protein); B4U79_07730 (FACT complex subunit SSRP1); B4U79_18278 (S1 rna-binding domain-containing protein 1-like protein); B4U79_02150 (Transcription elongation factor SPT5-like protein); B4U79_05344 (RNA polymerase II-associated factor 1-like isoform 1); B4U79_07178 (Histone H2B); B4U79_05237 (DNA-directed RNA polymerase II subunit RPB7-like protein); B4U79_05345 (Transcription elongation factor S-II-like protein); B4U79_07726 (DNA-directed RNA polymerase II subunit RPB4-like protein); B4U79_07669 (RNA polymerase-associated protein LEO1-like protein); B4U79_01035 (S1 RNA-binding domain-containing protein 1-like protein); B4U79_13394 (Transcription elongation factor SPT5-like protein); B4U79_07627 (DNA-directed RNA polymerase subunit); B4U79_15610 (Transcription elongation factor SPT4); B4U79_01595 (Parafibromin-like protein); B4U79_02240 (S1 RNA-binding domain-containing protein 1-like protein); B4U79_13312 (RNA polymerases I: II and III shared polypeptide-like protein); B4U79_06414 (Histone H4); B4U79_13066 (Transcription elongation factor 1 homolog); B4U79_03161 (Med26 domain containing protein-like protein); B4U79_08976 (DNA-directed RNA polymerase II subunit RPB3-like protein); B4U79_03882 (RNA polymerase-associated protein RTF1-like protein); B4U79_00614 (DNA-directed RNA polymerase subunit); B4U79_04237 (DNA-directed RNA polymerase II subunit RPB11-like protein); B4U79_00762 (DNA-directed RNA polymerase subunit beta); B4U79_09720 (Histone H2A); B4U79_14371 (RNA polymerase-associated protein CTR9-like protein); B4U79_06408 (Histone H1-like protein) -> Formation of RNA Pol II elongation complex, and HHH domain 9
